Organism: Carpinus fangiana
Source: MapMan bin assignment (PLAZA 5.0)

A-class (13):
Cfa000082, Cfa000549, Cfa000651, Cfa001409, Cfa002618, Cfa003764, Cfa004470, Cfa008561, Cfa010735, Cfa011583, Cfa014681, Cfa016884, Cfa020627

B-class (2):
Cfa000008, Cfa007327

C-class (6):
Cfa001782, Cfa002902, Cfa021479, Cfa021478, Cfa023060, Cfa021477

D-class (2):
Cfa012664, Cfa013595

E-class (2):
Cfa011453, Cfa017655

F-class (4):
Cfa002073, Cfa001681, Cfa003262, Cfa000739

G-class (3):
Cfa002085, Cfa005012, Cfa018261

H-class (4):
Cfa002657, Cfa025691, Cfa012370, Cfa011020

MapMan bin: Vesicle trafficking > post-Golgi trafficking > vesicle tethering > RAB-GTPase activities
Identifier: 22.3.4.1
Parent bin: Vesicle trafficking > post-Golgi trafficking > vesicle tethering
Child terms with annotated genes: Vesicle trafficking > post-Golgi trafficking > vesicle tethering > RAB-GTPase activities > A-class RAB GTPase (13); Vesicle trafficking > post-Golgi trafficking > vesicle tethering > RAB-GTPase activities > B-class RAB GTPase (2); Vesicle trafficking > post-Golgi trafficking > vesicle tethering > RAB-GTPase activities > C-class RAB GTPase (6); Vesicle trafficking > post-Golgi trafficking > vesicle tethering > RAB-GTPase activities > D-class RAB GTPase (2); Vesicle trafficking > post-Golgi trafficking > vesicle tethering > RAB-GTPase activities > E-class RAB GTPase (2); Vesicle trafficking > post-Golgi trafficking > vesicle tethering > RAB-GTPase activities > F-class RAB GTPase (4); Vesicle trafficking > post-Golgi trafficking > vesicle tethering > RAB-GTPase activities > G-class RAB GTPase (3); Vesicle trafficking > post-Golgi trafficking > vesicle tethering > RAB-GTPase activities > H-class RAB GTPase (4)
